Organism: Tropicimonas sediminicola. Proteins placed by automatic annotation (unreviewed entries).

Sub-pathway: phenylpyruvate from prephenate
Step 1 of 1: prephenate dehydratase (EC 4.2.1.51). Genes: SAMN05421757_10131 (A0A239C2E4)
  prephenate + H(+) = 3-phenylpyruvate + CO2 + H2O [RHEA:21648]

Pathway: L-phenylalanine biosynthesis (amino-acid biosynthesis) in Tropicimonas sediminicola.
